A KEGG organism pathway
Organism: Corynebacterium belfantii (Prokaryotes > Bacteria > Actinomycetota > Corynebacterium)
Genes are placed on KEGG's reference pathway by orthology. The organism may not use every step.

[Genes]
- ABMV07_05715: MraY family glycosyltransferase [K02851; EC 2.7.8.33, 2.7.8.35]

This pathway is O-Antigen repeat unit biosynthesis - Corynebacterium belfantii.
KEGG pathway cbel00542
Class: Metabolism > Glycan biosynthesis and metabolism
